Organism: Arabidopsis thaliana
Source: MapMan bin assignment (PLAZA 5.0)

DMT superfamily (139):
APE2, AT1G06890, AT1G12500, AT1G12600, AT1G21070, AT1G34020, AT1G34470, AT1G48230, AT1G53660, AT1G57980, AT1G71900, AT1G76670, AT1G77610, AT2G14695, AT2G21120, AT2G25520, AT2G28315, AT2G30460, AT2G43240, AT3G02690, AT3G07080, AT3G10290, AT3G11320, AT3G14410, AT3G17430,
AT3G23870, AT3G26670, AT3G59310, AT3G59320, AT3G59330, AT3G59340, AT4G03950, AT4G09640, AT4G09810, AT4G13800, AT4G18205, AT4G18220, AT4G32140, AT4G32272, AT4G32390, AT4G38730, AT5G04160, AT5G05820, AT5G11230, AT5G11960, AT5G17630, AT5G25400, AT5G41760, AT5G42420, AT5G59740,
AT5G65000, ATPUP13, CLT1, CLT2, CLT3, CUE1, GONST1, GONST2, GONST3, GONST4, GONST5, GPT1, GPT2, NST-K1, PPT2, PUP1, PUP10, PUP11, PUP12, PUP14, PUP15, PUP16, PUP17, PUP18, PUP19,
PUP2, PUP3, PUP4, PUP5, PUP6, PUP7, PUP8, SIAR1, UMAMIT1, UMAMIT10, UMAMIT11, UMAMIT12, UMAMIT13, UMAMIT14, UMAMIT15, UMAMIT16-psi, UMAMIT17, UMAMIT19, UMAMIT2, UMAMIT20, UMAMIT21, UMAMIT22, UMAMIT23, UMAMIT24, UMAMIT25,
UMAMIT26, UMAMIT27, UMAMIT28, UMAMIT29, UMAMIT3, UMAMIT30, UMAMIT31, UMAMIT32, UMAMIT33, UMAMIT34, UMAMIT35, UMAMIT36, UMAMIT37, UMAMIT38, UMAMIT4, UMAMIT40, UMAMIT41, UMAMIT42, UMAMIT43-psi, UMAMIT44, UMAMIT45, UMAMIT46, UMAMIT47, UMAMIT6, UMAMIT7,
UMAMIT8, UMAMIT9, UPS1, UPS2, UPS3, UPS4, UPS5, UTR1, UTR2, UTR3, UTR5, UTR6, UTr7, WAT1

OPT family (18):
- AT5G45450 (Oligopeptide transporter OPT superfamily protein)
- OPT1 (oligopeptide transporter 1)
- OPT2 (oligopeptide transporter 2)
- OPT3 (oligopeptide transporter)
- OPT4 (oligopeptide transporter 4)
- OPT5 (oligopeptide transporter 5)
- OPT6 (oligopeptide transporter 1)
- OPT7 (oligopeptide transporter 7)
- OPT8 (oligopeptide transporter 8)
- OPT9 (oligopeptide transporter 9)
- YSL1 (YELLOW STRIPE like 1)
- YSL2 (YELLOW STRIPE like 2)
- YSL3 (YELLOW STRIPE like 3)
- YSL4 (YELLOW STRIPE like 4)
- YSL5 (YELLOW STRIPE like 5)
- YSL6 (YELLOW STRIPE like 6)
- YSL7 (YELLOW STRIPE like 7)
- YSL8 (YELLOW STRIPE like 8)

ZIP family (17):
- ZIP5 (zinc transporter 5 precursor)
- IRT2 (iron regulated transporter 2)
- ZIP2 (ZRT/IRT-like protein 2)
- IAR1 (ZIP metal ion transporter family)
- ZIP11 (zinc transporter 11 precursor)
- AT3G20870 (ZIP metal ion transporter family)
- ZIP6 (ZIP metal ion transporter family)
- ZIP7 (zinc transporter 7 precursor)
- IRT3 (iron regulated transporter 3)
- ZIP1 (zinc transporter 1 precursor)
- ZIP4
- ZIP9 (ZIP metal ion transporter family)
- IRT1 (iron-regulated transporter 1)
- AT3G08650 (ZIP metal ion transporter family)
- ZIP3 (zinc transporter 3 precursor)
- ZIP10 (zinc transporter 10 precursor)
- ZIP12 (zinc transporter 12 precursor)

VIT family (10):
- AT3G43660 (Vacuolar iron transporter (VIT) family protein)
- MEB1 (vacuolar iron transporter (VIT) family protein)
- AT1G21140 (Vacuolar iron transporter (VIT) family protein)
- AT4G27870 (Vacuolar iron transporter (VIT) family protein)
- VIT1 (vacuolar iron transporter 1)
- MEB2 (Vacuolar iron transporter (VIT) family protein)
- AT4G27850 (Glycine-rich protein family)
- AT1G76800 (Vacuolar iron transporter (VIT) family protein)
- AT3G43630 (Vacuolar iron transporter (VIT) family protein)
- AT3G25190 (Vacuolar iron transporter (VIT) family protein)

Transporter (59):
- AAC1 (ADP/ATP carrier 1)
- AAC2 (ADP/ATP carrier 2)
- AAC3 (ADP/ATP carrier 3)
- ADNT1 (adenine nucleotide transporter 1)
- APC1 (Mitochondrial substrate carrier family protein)
- APC2
- APC3 (Mitochondrial substrate carrier family protein)
- AT1G07025 (Mitochondrial substrate carrier family protein)
- AT1G07030 (Mitochondrial substrate carrier family protein)
- AT1G14560 (Mitochondrial substrate carrier family protein)
- AT1G72820 (Mitochondrial substrate carrier family protein)
- AT1G74240 (Mitochondrial substrate carrier family protein)
- AT1G78180 (Mitochondrial substrate carrier family protein)
- AT2G26360 (Mitochondrial substrate carrier family protein)
- AT2G30160 (Mitochondrial substrate carrier family protein)
- AT2G37890 (Mitochondrial substrate carrier family protein)
- AT2G46320 (Mitochondrial substrate carrier family protein)
- AT3G20240 (Mitochondrial substrate carrier family protein)
- AT3G21390 (Mitochondrial substrate carrier family protein)
- AT3G51870 (Mitochondrial substrate carrier family protein)
- AT3G53940 (Mitochondrial substrate carrier family protein)
- AT3G55640 (Mitochondrial substrate carrier family protein)
- AT4G03115 (Mitochondrial substrate carrier family protein)
- AT4G11440 (Mitochondrial substrate carrier family protein)
- AT4G15010 (Mitochondrial substrate carrier family protein)
- AT4G26180 (Mitochondrial substrate carrier family protein)
- AT5G15640 (Mitochondrial substrate carrier family protein)
- AT5G19760 (Mitochondrial substrate carrier family protein)
- AT5G26200 (Mitochondrial substrate carrier family protein)
- AT5G48970 (Mitochondrial substrate carrier family protein)
- AT5G64970 (Mitochondrial substrate carrier family protein)
- BAC2 (Mitochondrial substrate carrier family protein)
- BOU (Mitochondrial substrate carrier family protein)
- DIC2 (dicarboxylate carrier 2)
- DIC3 (dicarboxylate carrier 3)
- ER-ANT1 (endoplasmic reticulum-adenine nucleotide transporter 1)
- FOLT1 (folate transporter 1)
- MBAC1 (Mitochondrial substrate carrier family protein)
- Mfl1 (Mitochondrial substrate carrier family protein)
- mSFC1 (Mitochondrial substrate carrier family protein)
- MTM1
- NDT1 (NAD+ transporter 1)
- NDT2 (NAD+ transporter 2)
- PHT3;1 (phosphate transporter 3;1)
- PHT3;2 (phosphate transporter 3;2)
- PHT3;3 (phosphate transporter 3;3)
- PM-ANT (Mitochondrial substrate carrier family protein)
- PNC1 (peroxisomal adenine nucleotide carrier 1)
- PNC2 (peroxisomal adenine nucleotide carrier 2)
- PUMP1 (plant uncoupling mitochondrial protein 1)
- PXN (Mitochondrial substrate carrier family protein)
- SAMC1 (S-adenosylmethionine carrier 1)
- SAMC2 (S-adenosylmethionine carrier 2)
- SAMTL (mitochondrial substrate carrier family protein)
- SHS1 (Mitochondrial substrate carrier family protein)
- TAAC (thylakoid ATP/ADP carrier)
- UCP2 (uncoupling protein 2)
- UCP3 (Mitochondrial substrate carrier family protein)
- UCP5 (uncoupling protein 5)

Maltose transporter (2):
- AT5G17523 (maltose excess-like protein)
- RCP1 (root cap 1 (RCP1))

Anion channel / anion:proton antiporter (7):
AT5G33280, CLC-A, CLC-B, CLC-C, CLC-D, CLC-E, CLC-F

Nucleoside transporter (8):
AT1G02630 AT3G09990 AT4G05140 ENT1 ENT4 ENT6 ENT7 FUR1

Phosphate transporter (1):
PHT2;1

Glycerate:glycolate transporter (1):
LrgB

Potassium/sodium cation transporter (1):
- HKT1 (high-affinity K+ transporter 1)

MFS superfamily (206):
ANTR2, AT1G04570, AT1G05030, AT1G08890, AT1G08900, AT1G18000, AT1G18010, AT1G18940, AT1G19450, AT1G22540, AT1G22550, AT1G22570, AT1G27040, AT1G33440, AT1G34580, AT1G52190, AT1G54730, AT1G59740, AT1G63010, AT1G64650, AT1G64890, AT1G67300, AT1G68570, AT1G69860, AT1G72120,
AT1G72125, AT1G72130, AT1G72140, AT1G74780, AT1G79710, AT1G80530, AT2G16660, AT2G16980, AT2G16990, AT2G18480, AT2G18590, AT2G20780, AT2G22730, AT2G23093, AT2G26690, AT2G28120, AT2G30300, AT2G32040, AT2G33280, AT2G34350, AT2G34355, AT2G37900, AT2G38100, AT2G39210, AT2G40460,
AT2G48020, AT3G01350, AT3G01630, AT3G01930, AT3G05150, AT3G05155, AT3G05160, AT3G05165, AT3G05400, AT3G16180, AT3G19940, AT3G20460, AT3G21670, AT3G25260, AT3G25280, AT3G45660, AT3G45680, AT3G45690, AT3G45700, AT3G45710, AT3G45720, AT3G49310, AT3G53960, AT3G54450, AT4G04750,
AT4G04760, AT4G08878, AT4G08895, AT4G11810, AT4G19450, AT4G22990, AT4G27720, AT4G34950, AT4G36790, AT5G10190, AT5G10820, AT5G11570, AT5G13400, AT5G14120, AT5G14940, AT5G17010, AT5G18840, AT5G19640, AT5G25040, AT5G25050, AT5G26250, AT5G28470, AT5G42210, AT5G45275, AT5G46040,
AT5G50520, AT5G50630, AT5G54860, AT5G59250, AT5G61520, AT5G62730, AT5G64500, AT5G65687, ATNTT2, ERD6, ERDL6, ESL1, G3Pp1, G3Pp2, G3Pp3, G3Pp4, G3Pp5, GTR1, GTR2, INT1, INT2, INT3, INT4, IREG1, IREG2,
IREG3, MEE15, MSS1, NAXT1, NFD4, NiaP, NRT1.1, NRT1.5, NRT1.6, NRT1.7, NRT1.8, NRT1.9, NRT1:2, NRT2.2, NRT2.3, NRT2.4, NRT2.5, NRT2.6, NRT2.7, NRT2:1, NTT1, OCT1, OCT2, OCT3, OCT4,
OCT5, OCT6, PGLCT, PHT1;1, PHT1;2, PHT1;3, PHT1;4, PHT1;5, PHT1;6, PHT1;7, PHT1;8, PHT1;9, PHT4;1, PHT4;2, PHT4;3, PHT4;5, PHT4;6, PMT1, PMT2, PMT5, PMT6, PTR1, PTR2, PTR3, PTR4,
PTR5, PTR6, SFP1, SFP2, SGB1, STP1, STP11, STP12, STP14, STP2, STP4, STP6, STP7, STP9, SUC1, SUC2, SUC5, SUC6, SUC7, SUC8, SUC9, SUT2, SUT4, TMT1, TMT2,
TMT3, UNE2, VGT1, ZIF1, ZIFL1, ZIFL2

Manganese/calcium cation transporter (5):
- AT5G36290 (Uncharacterized protein family (UPF0016))
- AT1G25520 (Uncharacterized protein family (UPF0016))
- AT4G13590 (Uncharacterized protein family (UPF0016))
- AT1G68650 (Uncharacterized protein family (UPF0016))
- AT1G64150 (Uncharacterized protein family (UPF0016))

Fatty acid transporter (4):
- AT1G50740 (Transmembrane proteins 14C)
- AT2G26240 (Transmembrane proteins 14C)
- AT3G20510 (Transmembrane proteins 14C)
- AT3G43520 (Transmembrane proteins 14C)

MPC pyruvate complex (4):
AT4G05590, AT4G14695, AT4G22310, AT5G20090

Plastidial nitrite transporter (2):
- AT5G62720 (Integral membrane HPP family protein)
- AT3G47980 (Integral membrane HPP family protein)

Plastidial iron permease (1):
TIC21

Choline transporter (1):
- AT3G15380 (Plasma-membrane choline transporter family protein)

APC superfamily (120):
- AAP1 (amino acid permease 1)
- AAP2 (amino acid permease 2)
- AAP3 (amino acid permease 3)
- AAP4 (amino acid permease 4)
- AAP5 (amino acid permease 5)
- AAP6 (amino acid permease 6)
- AAP7 (amino acid permease 7)
- AAP8 (amino acid permease 8)
- AAT1 (amino acid transporter 1)
- ANT1 (aromatic and neutral transporter 1)
- AST56 (STAS domain / Sulfate transporter family)
- AST91 (sulfate transporter 91)
- AT1G08230 (Transmembrane amino acid transporter family protein)
- AT1G25530 (Transmembrane amino acid transporter family protein)
- AT1G47670 (Transmembrane amino acid transporter family protein)
- AT1G48640 (Transmembrane amino acid transporter family protein)
- AT1G49960 (Xanthine/uracil permease family protein)
- AT1G60160 (Potassium transporter family protein)
- AT1G61270 (Transmembrane amino acid transporter family protein)
- AT1G65550 (Xanthine/uracil permease family protein)
- AT1G67640 (Transmembrane amino acid transporter family protein)
- AT1G71680 (Transmembrane amino acid transporter family protein)
- AT1G80510 (Transmembrane amino acid transporter family protein)
- AT2G05760 (Xanthine/uracil permease family protein)
- AT2G33260 (Tryptophan/tyrosine permease)
- AT2G34190 (Xanthine/uracil permease family protein)
- AT2G39130 (Transmembrane amino acid transporter family protein)
- AT2G40420 (Transmembrane amino acid transporter family protein)
- AT2G41190 (Transmembrane amino acid transporter family protein)
- AT2G42005 (Transmembrane amino acid transporter family protein)
- AT3G01760 (Transmembrane amino acid transporter family protein)
- AT3G06450 (HCO3- transporter family)
- AT3G09330 (Transmembrane amino acid transporter family protein)
- AT3G09340 (Transmembrane amino acid transporter family protein)
- AT3G28960 (Transmembrane amino acid transporter family protein)
- AT3G30390 (Transmembrane amino acid transporter family protein)
- AT3G54830 (Transmembrane amino acid transporter family protein)
- AT3G56200 (Transmembrane amino acid transporter family protein)
- AT3G62270 (HCO3- transporter family)
- AT4G32510 (HCO3- transporter family)
- AT4G38050 (Xanthine/uracil permease family protein)
- AT4G38250 (Transmembrane amino acid transporter family protein)
- AT5G02170 (Transmembrane amino acid transporter family protein)
- AT5G02180 (Transmembrane amino acid transporter family protein)
- AT5G14880 (Potassium transporter family protein)
- AT5G15240 (Transmembrane amino acid transporter family protein)
- AT5G16740 (Transmembrane amino acid transporter family protein)
- AT5G19500 (Tryptophan/tyrosine permease)
- AT5G25420 (Xanthine/uracil/vitamin C permease)
- AT5G25430 (HCO3- transporter family)
- AT5G38820 (Transmembrane amino acid transporter family protein)
- AT5G41800 (Transmembrane amino acid transporter family protein)
- AT5G49990 (Xanthine/uracil permease family protein)
- AT5G62890 (Xanthine/uracil permease family protein)
- AT5G65990 (Transmembrane amino acid transporter family protein)
- AUX1 (Transmembrane amino acid transporter family protein)
- AZG1 (AZA-guanine resistant1)
- AZG2 (Xanthine/uracil permease family protein)
- BAT1
- BOR1 (HCO3- transporter family)
- BOR4 (HCO3- transporter family)
- BOR5 (HCO3- transporter family)
- CAT2
- CAT3
- CAT4 (cationic amino acid transporter 4)
- CAT5 (cationic amino acid transporter 5)
- CAT6 (cationic amino acid transporter 6)
- CAT7 (cationic amino acid transporter 7)
- CAT8 (cationic amino acid transporter 8)
- CAT9 (cationic amino acid transporter 9)
- CCC1 (cation-chloride co-transporter 1)
- DUR3 (urea-proton symporter DEGRADATION OF UREA 3 (DUR3))
- HAK5 (high affinity K+ transporter 5)
- KT1
- KT2 (potassium transporter 2)
- KUP10 (K+ uptake permease 10)
- KUP11 (K+ uptake permease 11)
- KUP3 (K+ uptake transporter 3)
- KUP5 (K+ uptake permease 5)
- KUP6 (K+ uptake permease 6)
- KUP7 (K+ uptake permease 7)
- KUP9 (K+ uptake permease 9)
- LAX1 (uncharacterized protein)
- LAX2 (uncharacterized protein)
- LAX3 (uncharacterized protein)
- LHT1 (lysine histidine transporter 1)
- LHT2 (lysine histidine transporter 2)
- LHT7 (LYS/HIS transporter 7)
- MOT1 (molybdate transporter 1)
- MOT2 (sulfate transmembrane transporter)
- NAT12 (nucleobase-ascorbate transporter 12)
- NAT7 (nucleobase-ascorbate transporter 7)
- NAT8 (nucleobase-ascorbate transporter 8)
- NCS1 (permease, cytosine/purines, uracil, thiamine, allantoin family protein)
- NRAMP1 (natural resistance-associated macrophage protein 1)
- NRAMP2 (NRAMP metal ion transporter 2)
- NRAMP3 (natural resistance-associated macrophage protein 3)
- NRAMP4 (natural resistance associated macrophage protein 4)
- NRAMP5 (NRAMP metal ion transporter family protein)
- NRAMP6 (NRAMP metal ion transporter 6)
- PDE135 (Xanthine/uracil permease family protein)
- PROT1 (proline transporter 1)
- PROT2 (proline transporter 2)
- ProT3 (proline transporter 3)
- PUT1 (Amino acid permease family protein)
- PUT2 (Amino acid permease family protein)
- PUT4 (Amino acid permease family protein)
- PUT5 (Amino acid permease family protein)
- RMV1 (Amino acid permease family protein)
- SULTR1;1 (sulfate transporter 1;1)
- SULTR1;2 (sulfate transporter 1;2)
- SULTR1;3 (sulfate transporter 1;3)
- SULTR2;1 (slufate transporter 2;1)
- SULTR3;1 (sulfate transporter 3;1)
- SULTR3;2 (sulfate transporter 3;2)
- SULTR3;4 (sulfate transporter 3;4)
- SULTR3;5 (sulfate transporter 3;5)
- SULTR4;1 (sulfate transporter 4.1)
- SULTR4;2 (sulfate transporter 4;2)
- TRH1 (Potassium transporter family protein)

MOP superfamily (58):
- ADS1
- ALF5 (MATE efflux family protein)
- AT1G11670 (MATE efflux family protein)
- AT1G15150 (MATE efflux family protein)
- AT1G15160 (MATE efflux family protein)
- AT1G15170 (MATE efflux family protein)
- AT1G15180 (MATE efflux family protein)
- AT1G23300 (MATE efflux family protein)
- AT1G33080 (MATE efflux family protein)
- AT1G33090 (MATE efflux family protein)
- AT1G33100 (MATE efflux family protein)
- AT1G33110 (MATE efflux family protein)
- AT1G47530 (MATE efflux family protein)
- AT1G51340 (MATE efflux family protein)
- AT1G61890 (MATE efflux family protein)
- AT1G64820 (MATE efflux family protein)
- AT1G66760 (MATE efflux family protein)
- AT1G66780 (MATE efflux family protein)
- AT1G71140 (MATE efflux family protein)
- AT1G71870 (MATE efflux family protein)
- AT1G73700 (MATE efflux family protein)
- AT2G04050 (MATE efflux family protein)
- AT2G04066 (MATE efflux family protein)
- AT2G04070 (MATE efflux family protein)
- AT2G04080 (MATE efflux family protein)
- AT2G04090 (MATE efflux family protein)
- AT2G04100 (MATE efflux family protein)
- AT2G21340 (MATE efflux family protein)
- AT2G34360 (MATE efflux family protein)
- AT2G38330 (MATE efflux family protein)
- AT2G38510 (MATE efflux family protein)
- AT3G03620 (MATE efflux family protein)
- AT3G21690 (MATE efflux family protein)
- AT3G23550 (MATE efflux family protein)
- AT3G26590 (MATE efflux family protein)
- AT4G00350 (MATE efflux family protein)
- AT4G21903 (MATE efflux family protein)
- AT4G21910 (MATE efflux family protein)
- AT4G22790 (MATE efflux family protein)
- AT4G23030 (MATE efflux family protein)
- AT4G38380 (MATE efflux family protein)
- AT5G07630 (lipid transporter)
- AT5G10420 (MATE efflux family protein)
- AT5G17700 (MATE efflux family protein)
- AT5G19700 (MATE efflux family protein)
- AT5G38030 (MATE efflux family protein)
- AT5G44050 (MATE efflux family protein)
- AT5G49130 (MATE efflux family protein)
- AT5G52050 (MATE efflux family protein)
- AT5G52450 (MATE efflux family protein)
- AT5G65380 (MATE efflux family protein)
- DTX1 (MATE efflux family protein)
- DTX35 (detoxifying efflux carrier 35)
- EDS5 (MATE efflux family protein)
- FRD3 (MATE efflux family protein)
- RSH2
- TT12 (MATE efflux family protein)
- ZF14 (MATE efflux family protein)

BART superfamily (21):
PIN3, AT1G20925, AT1G76530, PIN8, PIN6, PIN5, AT3G56160, PIN1, AT5G01990, AT1G71090, AT2G17500, BASS2, AT5G65980, AT3G25410, AT1G78560, AT4G22840, AT1G76520, PIN7, BAT5, EIR1, PIN4

TOC superfamily (25):
AT1G11540, AT1G61740, AT2G16800, AT2G25737, AT2G36630, AT4G21250, AT4G21260, AT4G35080, AtVEX1, SAG29, SWEET1, SWEET10, SWEET11, SWEET12, SWEET13, SWEET14, SWEET16, SWEET17, SWEET2, SWEET3, SWEET4, SWEET6, SWEET7, SWEET8, SWEET9

IT superfamily (18):
TDT AT3G29060 AT1G35350 AT2G03260 AT1G69480 AT1G02260 SHB1 DiT1 AT2G03250 DIT2.1 NHD1 PHO1 PHO1;H1 AT2G03240 NHD2 AT1G14040 AT1G26730 DiT2.2

CPA superfamily (42):
- KEA5 (K+ efflux antiporter 5)
- CHX6B (cation/H+ exchanger 6B)
- CHX23 (cation/H+ exchanger 23)
- CHX16 (cation/H+ exchanger 16)
- CHX20 (cation/H+ exchanger 20)
- chx28 (cation/hydrogen exchanger 28)
- NHX8 (Na+/H+ exchanger 8)
- CHX10 (cation/H+ exchanger 10)
- NHX4 (sodium hydrogen exchanger 4)
- NHX6 (Na+/H+ antiporter 6)
- KEA1 (K+ efflux antiporter 1)
- NHX1 (Na+/H+ exchanger 1)
- CHX21 (cation/H+ exchanger 21)
- KEA4 (K+ efflux antiporter 4)
- NHX5 (sodium hydrogen exchanger 5)
- CHX4 (cation/H+ exchanger 4)
- CHX14 (cation/hydrogen exchanger 14)
- CHX12 (cation/H+ exchanger 12)
- SOS1 (sodium proton exchanger, putative (NHX7) (SOS1))
- CHX15 (cation/hydrogen exchanger 15)
- CHX11 (cation/H+ exchanger 11)
- ATCHX8 (cation/hydrogen exchanger family protein)
- CHX9 (cation/H+ exchanger 9)
- ATCHX1 (Cation/hydrogen exchanger family protein)
- CHX25 (cation/H+ exchanger 25)
- CHX24 (cation/H+ exchanger 24)
- KEA2 (K+ efflux antiporter 2)
- NHX2 (sodium hydrogen exchanger 2)
- NHX3 (Na+/H+ (sodium hydrogen) exchanger 3)
- KEA6 (K+ efflux antiporter 6)
- CHX19 (cation/H+ exchanger 19)
- CHX27 (cation/H+ exchanger 27)
- CHX2 (cation/H+ exchanger 2)
- CHX26 (cation/H+ exchanger 26)
- CHX17 (cation/H+ exchanger 17)
- CHX18 (cation/H+ exchanger 18)
- ATCHX7 (Cation/hydrogen exchanger family protein)
- CHX3 (cation/H+ exchanger 3)
- KEA3 (K+ efflux antiporter 3)
- ATCHX13 (Cation/hydrogen exchanger family protein)
- ATCHX5 (Cation/hydrogen exchanger family protein)
- CHX6A (cation/H+ exchanger 6A)

CDF superfamily (29):
CAX6, MHX, AT1G16310, AT2G34030, AT3G12100, CAX4, AT2G34020, CAX1, AT3G58060, CAX5, AT1G79520, ZAT, AT1G29020, MTP11, AT1G29025, CAX7, AT1G51610, MTPA2, CAX11, AT1G53210, MTPB1, CAX9, CCX4, AT5G17850, CAX2,
CAX3, MTPA1, AT2G04620, AT2G47830

MapMan bin: Solute transport > carrier-mediated transport
Identifier: 24.2
Parent bin: Solute transport
Child terms with annotated genes: Solute transport > carrier-mediated transport > DMT superfamily (139); Solute transport > carrier-mediated transport > OPT family (18); Solute transport > carrier-mediated transport > ZIP family (17); Solute transport > carrier-mediated transport > VIT family (10); Solute transport > carrier-mediated transport > solute transporter (MTCC) (59); Solute transport > carrier-mediated transport > maltose transporter (MEX) (2); Solute transport > carrier-mediated transport > anion channel / anion:proton antiporter (CLC) (7); Solute transport > carrier-mediated transport > nucleoside transporter (ENT) (8); Solute transport > carrier-mediated transport > phosphate transporter (PHT2) (1); Solute transport > carrier-mediated transport > glycerate:glycolate transporter (PLGG1) (1); Solute transport > carrier-mediated transport > potassium/sodium cation transporter (HKT) (1); Solute transport > carrier-mediated transport > MFS superfamily (206); Solute transport > carrier-mediated transport > manganese/calcium cation transporter (BICAT) (5); Solute transport > carrier-mediated transport > fatty acid transporter (FAX) (4); Solute transport > carrier-mediated transport > MPC pyruvate carrier complex (4); Solute transport > carrier-mediated transport > plastidial nitrite transporter (NITR2) (2); Solute transport > carrier-mediated transport > plastidial iron permease (PIC1) (1); Solute transport > carrier-mediated transport > choline transporter (CHER/CTL1) (1); Solute transport > carrier-mediated transport > APC superfamily (120); Solute transport > carrier-mediated transport > MOP superfamily (58); Solute transport > carrier-mediated transport > BART superfamily (21); Solute transport > carrier-mediated transport > TOC superfamily (25); Solute transport > carrier-mediated transport > IT superfamily (18); Solute transport > carrier-mediated transport > CPA superfamily (42); Solute transport > carrier-mediated transport > CDF superfamily (29)
